Cellular respiration > oxidative phosphorylation > cytochrome c > CCM cytochrome c maturation system (system I)
Amborella trichopoda, MapMan bin assignment (PLAZA 5.0)

Identifier: 2.4.4.2
Parent bin: Cellular respiration > oxidative phosphorylation > cytochrome c
Child terms with annotated genes: Cellular respiration > oxidative phosphorylation > cytochrome c > CCM cytochrome c maturation system (system I) > CcmABC complex (2); Cellular respiration > oxidative phosphorylation > cytochrome c > CCM cytochrome c maturation system (system I) > heme chaperone (CcmE) (1); Cellular respiration > oxidative phosphorylation > cytochrome c > CCM cytochrome c maturation system (system I) > apocytochrome-heme assembly complex (3)

Cellular respiration > oxidative phosphorylation > cytochrome c > CCM cytochrome c maturation system (system I) > CcmABC complex (2):
- ATR0680G235
- ATR0693G113

Cellular respiration > oxidative phosphorylation > cytochrome c > CCM cytochrome c maturation system (system I) > heme chaperone (CcmE) (1):
- ATR0605G320

Cellular respiration > oxidative phosphorylation > cytochrome c > CCM cytochrome c maturation system (system I) > apocytochrome-heme assembly complex (3):
- ATR0315G131
- ATR1173G002
- ATR1173G003
